One subsystem of EMBL GEMs Herbidospora mongoliensis NBRC 105882, a genome-scale metabolic model of Herbidospora mongoliensis NBRC 105882: 5 reactions and 6 genes.
The model file names no subsystems; reactions are grouped by the subsystem or pathway that their identifiers have in BiGG, VMH, KEGG or MetaCyc, so a group may be only a fragment of its pathway.

1. Benzaldehyde dehydrogenase, EC 1.2.1.29
   H2O + NAD+ + Benzaldehyde => 2 H+ + NADH + Benzoate  (cytosol)
   Genes: WP_066362941.1 or WP_066364805.1

2. Succinyl:benzoate CoA transferase
   4 H+ + Succinyl-CoA + Benzoate <=> Succinate + Benzoyl-CoA  (cytosol)
   Genes: WP_066374380.1

3. Succinyl:4-hydroxybenzoate CoA transferase
   4-Hydroxybenzoate + Succinyl-CoA <=> Succinate + 4 hydroxybenoyl CoA  (cytosol)
   Genes: WP_066374380.1

4. 4-hydroxybenzoylCoA reducatse
   6 H+ + 4 hydroxybenoyl CoA + Ferredoxin (reduced form 4:2) => H2O + Benzoyl-CoA + Ferredoxin (oxidized form 4:2)  (cytosol)
   Genes: WP_066360704.1 and WP_066360706.1 and WP_066364237.1

5. VNDH 2, EC 1.2.1.64
   H2O + NAD+ + 4-Hydroxybenzaldehyde => 4-Hydroxybenzoate + 2 H+ + NADH  (cytosol)
   Genes: WP_066364805.1

Subsystem: Aromatic Compound degradation